RNA biosynthesis > RNA polymerase III-dependent transcription
Helianthus annuus, MapMan bin assignment (PLAZA 5.0)

Identifier: 15.4
Parent bin: RNA biosynthesis
Child terms with annotated genes: RNA biosynthesis > RNA polymerase III-dependent transcription > TATA-box-binding protein (TBP) (3); RNA biosynthesis > RNA polymerase III-dependent transcription > transcription factor (TFIIIa) (2); RNA biosynthesis > RNA polymerase III-dependent transcription > TFIIIb transcription factor complex (2); RNA biosynthesis > RNA polymerase III-dependent transcription > TFIIIc transcription factor complex (8); RNA biosynthesis > RNA polymerase III-dependent transcription > TFIIIe transcription factor complex (9); RNA biosynthesis > RNA polymerase III-dependent transcription > TFIIIf transcription factor heterodimer (4); RNA biosynthesis > RNA polymerase III-dependent transcription > regulatory protein (MAF1) (2)

RNA biosynthesis > RNA polymerase III-dependent transcription > TATA-box-binding protein (TBP) (3):
HanXRQChr03g0069271 HanXRQChr16g0505421 HanXRQChr10g0304991

RNA biosynthesis > RNA polymerase III-dependent transcription > transcription factor (TFIIIa) (2):
- HanXRQChr10g0308101
- HanXRQChr17g0548851

RNA biosynthesis > RNA polymerase III-dependent transcription > TFIIIb transcription factor complex (2):
HanXRQChr04g0118861 HanXRQChr10g0289001

RNA biosynthesis > RNA polymerase III-dependent transcription > TFIIIc transcription factor complex (8):
HanXRQChr10g0301861 HanXRQChr04g0095481 HanXRQChr13g0406831 HanXRQChr17g0553321 HanXRQChr04g0103661 HanXRQChr05g0135721 HanXRQChr08g0209021 HanXRQChr09g0266911

RNA biosynthesis > RNA polymerase III-dependent transcription > TFIIIe transcription factor complex (9):
HanXRQChr03g0081131, HanXRQChr03g0081311, HanXRQChr04g0122251, HanXRQChr06g0163701, HanXRQChr06g0163721, HanXRQChr06g0163751, HanXRQChr10g0304161, HanXRQChr15g0497081, HanXRQChr17g0537091

RNA biosynthesis > RNA polymerase III-dependent transcription > TFIIIf transcription factor heterodimer (4):
- HanXRQChr07g0188711
- HanXRQChr07g0205761
- HanXRQChr09g0262111
- HanXRQChr12g0354101

RNA biosynthesis > RNA polymerase III-dependent transcription > regulatory protein (MAF1) (2):
HanXRQChr08g0212881, HanXRQChr07g0189871
